Nucleotides and nucleic acids in Lactobacillus kullabergensis Biut2
Subsystem of EMBL GEMs Lactobacillus kullabergensis Biut2, a genome-scale metabolic model of Lactobacillus kullabergensis Biut2. It holds 6 reactions and 1 gene.
The model file names no subsystems; reactions are grouped by the subsystem or pathway that their identifiers have in BiGG, VMH, KEGG or MetaCyc, so a group may be only a fragment of its pathway.

1. NAD kinase  GTP, EC 2.7.1.23
   GTP + Nicotinamide adenine dinucleotide -> GDP + H+ + Nicotinamide adenine dinucleotide phosphate  (cytosol)
   Genes: WP_045927774.1

2. NAD kinase  dATP, EC 2.7.1.23
   DATP + Nicotinamide adenine dinucleotide -> DADP + H+ + Nicotinamide adenine dinucleotide phosphate  (cytosol)
   Genes: WP_045927774.1

3. NAD kinase  dGTP, EC 2.7.1.23
   DGTP + Nicotinamide adenine dinucleotide -> DGDP + H+ + Nicotinamide adenine dinucleotide phosphate  (cytosol)
   Genes: WP_045927774.1

4. NAD kinase  dCTP, EC 2.7.1.23
   DCTP + Nicotinamide adenine dinucleotide -> DCDP + H+ + Nicotinamide adenine dinucleotide phosphate  (cytosol)
   Genes: WP_045927774.1

5. NAD kinase  dTTP, EC 2.7.1.23
   DTTP + Nicotinamide adenine dinucleotide -> DTDP + H+ + Nicotinamide adenine dinucleotide phosphate  (cytosol)
   Genes: WP_045927774.1

6. Uricase, EC 1.7.3.3
   2 H2O + O2 + Urate -> Allantoin + CO2 + Hydrogen peroxide  (cytosol)